Protein export - Chlorocebus sabaeus (green monkey)
KEGG pathway csab03060
Organism: Chlorocebus sabaeus (green monkey) (Eukaryotes > Animals > Mammals > Primates)
Projected from a reference pathway through KEGG orthologs, so not all of it need apply to this organism.
Class: Genetic Information Processing > Folding, sorting and degradation

The protein export is the active transport of proteins from the cytoplasm to the exterior of the cell, or to the periplasmic compartment in Gram-negative bacteria. The sec dependent pathway is the general protein export system that transports newly synthesized proteins into or across the cell membrane. The translocation channel is formed from a conserved trimeric membrane protein complex, called the Sec61/SecY complex. The twin-arginine translocation (Tat) pathway is another protein transport system that transports folded proteins in bacteria, archaea, and chloroplasts. Many Tat systems comprise three functionally different membrane proteins, TatA, TatB, and TatC, but TatA and TatE seem to have overlapping functions, with TatA having by far the more important role.

[Genes]
- WRB (103218992): tryptophan rich basic protein [K22384]
- SEC61B (103219137): Sec61 translocon beta subunit [K09481]
- SEC62 (103221273): SEC62 homolog, preprotein translocation factor [K12275]
- UBL4B (103224260): ubiquitin like 4B [K23388]
- SEC61G (103226057): Sec61 translocon gamma subunit [K07342]
- IMMP2L (103226745): inner mitochondrial membrane peptidase subunit 2 [K09648; EC 3.4.21.-]
- SPCS1 (103227739): signal peptidase complex subunit 1 [K12946; EC 3.4.-.-]
- SEC61A1 (103228100): Sec61 translocon alpha 1 subunit [K10956]
- SRP54 (103228813): signal recognition particle 54 [K03106; EC 3.6.5.4]
- SEC11A (103231108): SEC11 homolog A, signal peptidase complex subunit [K13280; EC 3.4.21.89]
- OXA1L (103231443): OXA1L, mitochondrial inner membrane protein [K03217]
- 103232300: signal recognition particle 14 kDa protein-like [K03104]
- UBL4A (103232828): ubiquitin like 4A [K23388]
- TMEM208 (103233288): transmembrane protein 208 [K27164]
- SGTA (103233657): small glutamine rich tetratricopeptide repeat containing alpha [K16365]
- GET3 (103233986): arsA arsenite transporter, ATP-binding, homolog 1 (bacterial) [K01551; EC 7.3.2.7, 7.3.-.-]
- SRP72 (103235715): signal recognition particle 72 [K03108]
- SPCS3 (103236563): signal peptidase complex subunit 3 [K12948; EC 3.4.-.-]
- SEC61A2 (103237891): protein transport protein Sec61 subunit alpha isoform 2-like [K10956]
- IMMP1L (103238250): inner mitochondrial membrane peptidase subunit 1 [K09647; EC 3.4.21.-]
- HSPA5 (103239874): heat shock protein family [K09490; EC 5.6.1.10]
- 103239946: signal recognition particle 14 kDa protein [K03104]
- SEC63 (103241021): SEC63 homolog, protein translocation regulator [K09540]
- SRPRB (103241651): SRP receptor beta subunit [K12272]
- SRP68 (103243015): signal recognition particle 68 [K03107]
- SEC11C (103244204): SEC11 homolog C, signal peptidase complex subunit [K13280; EC 3.4.21.89]
- SRP19 (103244343): signal recognition particle 19 [K03105]
- SRP14 (103245852): signal recognition particle 14 [K03104]
- GET4 (103246895): golgi to ER traffic protein 4 [K23387]
- SPCS2 (103248041): signal peptidase complex subunit 2 [K12947; EC 3.4.-.-]
- SRPRA (103248787): SRP receptor alpha subunit [K13431]
